D-alanine biosynthesis in Vreelandella populi

Class: Amino-acid biosynthesis. Proteins placed by automatic annotation (unreviewed entries).

Sub-pathway: D-alanine from L-alanine
Step 1 of 1: alanine racemase (EC 5.1.1.1). Genes: alr (ELY37_02440, A0A3S0Z0Q6)
  L-alanine = D-alanine [RHEA:20249]
